A KEGG organism pathway
Organism: Theileria parva (Eukaryotes > Protists > Alveolates > Apicomplexans)
Projected from a reference pathway through KEGG orthologs, so not all of it need apply to this organism.

[Interactions and regulation (reference wiring, genes placed by orthology)]
* The complex of TP01_0834 [DYNC1H]/TP01_0835 [DYNC1H] + TP03_0666 [RAB7A] binds the complex of TP04_0093 [TUBA]/TP01_0324 [TUBA] + TP02_0464 [TUBB].
* TP04_0093 [TUBA]/TP01_0324 [TUBA] binds TP02_0464 [TUBB].

[Genes]
* TP02_0290: vesicle transport protein [K08517]
* TP04_0575: hypothetical protein [K07889]
* TP04_0714: vacuolar ATP synthase catalytic subunit A [K02145; EC 7.1.2.2]
* TP04_0441: vacuolar ATP synthase subunit B [K02147]
* TP02_0034: vacuolar ATP synthase subunit C [K02148]
* TP02_0488: vacuolar ATP synthase subunit D [K02149]
* TP03_0853: vacuolar ATP synthase subunit E [K02150]
* TP02_0445: vacuolar ATP synthase subunit F [K02151]
* TP04_0731: vacuolar ATP synthase subunit A [K02154]
* TP04_0436: vacuolar ATP synthase (C/AC39) subunit [K02146]
* TP03_0033: vacuolar ATP synthase subunit H [K02144]
* TP04_0317: vacuolar ATPase subunit [K02155]
* TP04_0832: vacuolar ATP synthase subunit C [K03661]
* TP03_0666: small GTP-binding protein Rab7 [K07897; EC 3.6.5.2]
* TP01_0834: hypothetical protein [K10413]
* TP01_0835: hypothetical protein [K10413]
* TP04_0093: tubulin subunit alpha [K07374]
* TP01_0324: tubulin subunit alpha [K07374]
* TP02_0464: tubulin subunit beta [K07375]
* TP03_0852: protein transport protein Sec61 [K10956]
* TP01_0893: hypothetical protein [K09481]
* TP03_0370: protein translocation complex, sec61 subunit gamma [K07342]

This pathway is Phagosome - Theileria parva.
KEGG pathway tpv04145
Class: Cellular Processes > Transport and catabolism

Phagocytosis is the process of taking in relatively large particles by a cell, and is a central mechanism in the tissue remodeling, inflammation, and defense against infectious agents. A phagosome is formed when the specific receptors on the phagocyte surface recognize ligands on the particle surface. After formation, nascent phagosomes progressively acquire digestive characteristics. This maturation of phagosomes involves regulated interaction with the other membrane organelles, including recycling endosomes, late endosomes and lysosomes. The fusion of phagosomes and lysosomes releases toxic products that kill most bacteria and degrade them into fragments. However, some bacteria have strategies to escape the bactericidal mechanisms associated with phagocytosis and survive within host phagocytes.
